A KEGG organism pathway
Organism: Pseudanabaena sp. ABRG5-3 (Prokaryotes > Bacteria > Cyanobacteriota > Pseudanabaena)
Projected from a reference pathway through KEGG orthologs, so not all of it need apply to this organism.

## Reaction sequence 1
(1) Pyruvate + Thiamin diphosphate => 2-(alpha-Hydroxyethyl)thiamine diphosphate. Pyruvate + Thiamin diphosphate <=> 2-(alpha-Hydroxyethyl)thiamine diphosphate + CO2 (R00014, EC 1.2.4.1). Catalysed by pyruvate dehydrogenase E1 component subunit alpha: pdhA (ABRG53_2776); pyruvate dehydrogenase E1 component subunit beta: pdhB (ABRG53_3073).
(2) 2-(alpha-Hydroxyethyl)thiamine diphosphate + Enzyme N6-(lipoyl)lysine <=> [Dihydrolipoyllysine-residue acetyltransferase] S-acetyldihydrolipoyllysine + Thiamin diphosphate (R03270, EC 1.2.4.1). Catalysed by pyruvate dehydrogenase E1 component subunit alpha: pdhA; pyruvate dehydrogenase E1 component subunit beta: pdhB.
(3) [Dihydrolipoyllysine-residue acetyltransferase] S-acetyldihydrolipoyllysine <=> Acetyl-CoA + Enzyme N6-(dihydrolipoyl)lysine. Acetyl-CoA + Enzyme N6-(dihydrolipoyl)lysine <=> CoA + [Dihydrolipoyllysine-residue acetyltransferase] S-acetyldihydrolipoyllysine (R02569, EC 2.3.1.12). Catalysed by pyruvate dehydrogenase E2 component (dihydrolipoyllysine-residue acetyltransferase): pdhC (ABRG53_3528).
Alternative to steps 1-3: Pyruvate => Acetyl-CoA. Pyruvate + CoA + NAD+ <=> Acetyl-CoA + CO2 + NADH + H+ (R00209, EC 1.2.1.104). Catalysed by pyruvate dehydrogenase E1 component subunit alpha: pdhA; pyruvate dehydrogenase E1 component subunit beta: pdhB; dihydrolipoyl dehydrogenase: ABRG53_2687; pyruvate dehydrogenase E2 component (dihydrolipoyllysine-residue acetyltransferase): pdhC.
(4) Enzyme N6-(dihydrolipoyl)lysine <=> Enzyme N6-(lipoyl)lysine. Enzyme N6-(dihydrolipoyl)lysine + NAD+ <=> Enzyme N6-(lipoyl)lysine + NADH + H+ (R07618, EC 1.8.1.4). Catalysed by dihydrolipoyl dehydrogenase: ABRG53_2687.

## Reaction sequence 2
(1) Phosphoenolpyruvate + CO2 => Oxaloacetate. Orthophosphate + Oxaloacetate <=> H2O + Phosphoenolpyruvate + CO2 (R00345, EC 4.1.1.31). Catalysed by phosphoenolpyruvate carboxylase: ppc (ABRG53_0013).
(2) Oxaloacetate <=> (S)-Malate. (S)-Malate + NAD+ <=> Oxaloacetate + NADH + H+ (R00342, EC 1.1.1.37). Catalysed by malate dehydrogenase: mdh (ABRG53_2865).

## Further reactions
Acetyl phosphate <=> Acetate. ATP + Acetate <=> ADP + Acetyl phosphate (R00315, EC 2.7.2.1). Catalysed by acetate kinase: ackA (ABRG53_0208), ackA (ABRG53_2091).
Pyruvate <=> Phosphoenolpyruvate. ATP + Pyruvate + H2O <=> AMP + Phosphoenolpyruvate + Orthophosphate (R00199, EC 2.7.9.2). Catalysed by pyruvate, water dikinase: ppsA (ABRG53_2237).
Phosphoenolpyruvate => Pyruvate. ATP + Pyruvate <=> ADP + Phosphoenolpyruvate (R00200, EC 2.7.1.40). Catalysed by pyruvate kinase: pykF (ABRG53_1658), pykF (ABRG53_3012).
Acetyl-CoA + Formate <=> Pyruvate. Acetyl-CoA + Formate <=> CoA + Pyruvate (R00212, EC 2.3.1.54). Catalysed by formate C-acetyltransferase: pflB (ABRG53_3973).
Acetate <=> Acetyl adenylate. ATP + Acetate <=> Diphosphate + Acetyl adenylate (R00316, EC 6.2.1.1). Catalysed by acetyl-CoA synthetase: acsA (ABRG53_2554).
Acetyl adenylate <=> Acetyl-CoA. Acetyl adenylate + CoA <=> AMP + Acetyl-CoA (R00236, EC 6.2.1.1). Catalysed by acetyl-CoA synthetase: acsA.
Acetyl-CoA => (R)-2-Hydroxybutane-1,2,4-tricarboxylate. Acetyl-CoA + H2O + 2-Oxoglutarate <=> (R)-2-Hydroxybutane-1,2,4-tricarboxylate + CoA (R00271, EC 2.3.3.14). Catalysed by homocitrate synthase NifV: nifV (ABRG53_d046).
(S)-Malate <=> Pyruvate. (S)-Malate + NAD+ <=> Pyruvate + CO2 + NADH + H+ (R00214, EC 1.1.1.38). Catalysed by malate dehydrogenase (oxaloacetate-decarboxylating): ABRG53_0884.
Acetyl-CoA => Malonyl-CoA. ATP + Acetyl-CoA + HCO3- <=> ADP + Orthophosphate + Malonyl-CoA (R00742, EC 6.4.1.2). Catalysed by acetyl-CoA carboxylase, biotin carboxylase subunit: accC (ABRG53_2671); acetyl-CoA carboxylase carboxyl transferase subunit alpha: accA (ABRG53_3726); acetyl-CoA carboxylase carboxyl transferase subunit beta: accD (ABRG53_3924); acetyl-CoA carboxylase biotin carboxyl carrier protein: accB (ABRG53_2957).
Acetyl-CoA => alpha-Isopropylmalate. alpha-Isopropylmalate + CoA <=> Acetyl-CoA + 3-Methyl-2-oxobutanoic acid + H2O (R01213, EC 2.3.3.13). Catalysed by 2-isopropylmalate synthase: leuA (ABRG53_2809).
(R)-Lactate <=> Pyruvate. (R)-Lactate + NAD+ <=> Pyruvate + NADH + H+ (R00704, EC 1.1.1.28). Catalysed by D-lactate dehydrogenase: ABRG53_2118.
Phosphoenolpyruvate => Pyruvate. Nucleoside triphosphate + Pyruvate <=> NDP + Phosphoenolpyruvate (R02320, EC 2.7.1.40). Catalysed by pyruvate kinase: pykF.
Acetaldehyde <=> Acetyl-CoA. Acetaldehyde + CoA + NAD+ <=> Acetyl-CoA + NADH + H+ (R00228, EC 1.2.1.10). Catalysed by acetaldehyde dehydrogenase / alcohol dehydrogenase: ABRG53_3971.
Acetaldehyde <=> Acetate. Acetaldehyde + NAD+ + H2O <=> Acetate + NADH + H+ (R00710, EC 1.2.1.3). Catalysed by aldehyde dehydrogenase (NAD+): ABRG53_4268.
Ethanol <=> Acetaldehyde. Ethanol + NAD+ <=> Acetaldehyde + NADH + H+ (R00754, EC 1.1.1.1). Catalysed by S-(hydroxymethyl)glutathione dehydrogenase / alcohol dehydrogenase: ABRG53_0033; acetaldehyde dehydrogenase / alcohol dehydrogenase: ABRG53_3971.
(R)-S-Lactoylglutathione => (R)-Lactate. (R)-S-Lactoylglutathione + H2O <=> Glutathione + (R)-Lactate (R01736, EC 3.1.2.6). Catalysed by hydroxyacylglutathione hydrolase: gloB (ABRG53_2360).
(R)-S-Lactoylglutathione <=> Methylglyoxal. (R)-S-Lactoylglutathione <=> Glutathione + Methylglyoxal (R02530, EC 4.4.1.5). Catalysed by lactoylglutathione lyase: gloA (ABRG53_3246).

## Compounds on the reference map, across all species
Pyruvate; Acetyl-CoA; Acetate; Oxaloacetate; Succinate; Formate; Thiamin diphosphate; Phosphoenolpyruvate; Malonyl-CoA; Acetaldehyde; Fumarate; (S)-Malate; (S)-Lactate; Acetyl phosphate; (R)-Lactate; Acetoacetyl-CoA; (S)-Lactaldehyde; Ethanol; Methylglyoxal; (R)-Lactaldehyde; (R)-2-Hydroxybutane-1,2,4-tricarboxylate; (R)-2-Ethylmalate; alpha-Isopropylmalate; Acetylenedicarboxylate; (R)-S-Lactoylglutathione; 2-Hydroxyethylenedicarboxylate; 2-(alpha-Hydroxyethyl)thiamine diphosphate; Acetyl adenylate; 2-Propylmalate; Enzyme N6-(lipoyl)lysine; Enzyme N6-(dihydrolipoyl)lysine; [Dihydrolipoyllysine-residue acetyltransferase] S-acetyldihydrolipoyllysine

This pathway is Pyruvate metabolism - Pseudanabaena sp. ABRG5-3.
KEGG pathway pser00620
Class: Metabolism > Carbohydrate metabolism

## Modules complete in this genome
CAM (Crassulacean acid metabolism), dark (M00168)
Pyruvate oxidation, pyruvate => acetyl-CoA (M00307)

## Related pathways
Glycolysis / Gluconeogenesis; Citrate cycle (TCA cycle); Fatty acid biosynthesis; Alanine, aspartate and glutamate metabolism; Glycine, serine and threonine metabolism; Valine, leucine and isoleucine biosynthesis; Lysine biosynthesis; Glyoxylate and dicarboxylate metabolism; Propanoate metabolism; Butanoate metabolism; Nicotinate and nicotinamide metabolism
